# Homologous recombination - Nitrincola iocasae
KEGG pathway nik03440
Organism: Nitrincola iocasae (Prokaryotes > Bacteria > other Gammaproteobacteria > Nitrincola)
Derived from the reference map by orthology, which does not show that the pathway is active here.
Class: Genetic Information Processing > Replication and repair

Genes:
- recJ (F5I99_15920): single-stranded-DNA-specific exonuclease RecJ [K07462; EC 3.1.-.-]
- ssb (F5I99_16385): single-stranded DNA-binding protein [K03111]
- F5I99_19260: single-stranded DNA-binding protein [K03111]
- recF (F5I99_00015): DNA replication/repair protein RecF [K03629]
- recO (F5I99_03040): DNA repair protein RecO [K03584]
- recR (F5I99_12815): recombination protein RecR [K06187]
- recA (F5I99_14955): recombinase RecA [K03553]
- polA (F5I99_17940): DNA polymerase I [K02335; EC 2.7.7.7]
- ruvA (F5I99_12120): Holliday junction branch migration protein RuvA [K03550]
- ruvB (F5I99_12115): Holliday junction branch migration DNA helicase RuvB [K03551; EC 5.6.2.4]
- ruvC (F5I99_12130): crossover junction endodeoxyribonuclease RuvC [K01159; EC 3.1.21.10]
- recG (F5I99_17735): ATP-dependent DNA helicase RecG [K03655; EC 5.6.2.4]
- recB (F5I99_08220): exodeoxyribonuclease V subunit beta [K03582; EC 3.1.11.5]
- recC (F5I99_08215): exodeoxyribonuclease V subunit gamma [K03583; EC 3.1.11.5]
- recD (F5I99_08225): exodeoxyribonuclease V subunit alpha [K03581; EC 3.1.11.5]
- dnaE (F5I99_15040): DNA polymerase III subunit alpha [K02337; EC 2.7.7.7]
- dnaN (F5I99_00010): DNA polymerase III subunit beta [K02338; EC 2.7.7.7]
- F5I99_12825: DNA polymerase III subunit gamma/tau [K02343; EC 2.7.7.7]
- holA (F5I99_02415): DNA polymerase III subunit delta [K02340; EC 2.7.7.7]
- F5I99_08725: DNA polymerase III subunit delta' [K02341; EC 2.7.7.7]
- F5I99_02520: 3'-5' exonuclease [K02342; EC 2.7.7.7]
- dnaQ (F5I99_09830): DNA polymerase III subunit epsilon [K02342; EC 2.7.7.7]
- F5I99_11955: PAS domain-containing protein [K02342; EC 2.7.7.7]
- F5I99_12720: 3'-5' exonuclease [K02342; EC 2.7.7.7]
- F5I99_19375: 3'-5' exonuclease [K02342; EC 2.7.7.7]
- F5I99_14725: DNA polymerase III subunit chi [K02339; EC 2.7.7.7]
- F5I99_16430: primosomal protein N' [K04066; EC 5.6.2.4]
